Organism: Vaccinium macrocarpon
Source: MapMan bin assignment (PLAZA 5.0)

Passenger complex (6):
vmacro20996, vmacro09649, vmacro11592, vmacro21317, vmacro11593, vmacro18624

Factor (2):
vmacro08998, vmacro17426

CENH3-recruitment factor (1):
vmacro20133

MapMan bin: Cell cycle organisation > mitosis and meiosis > chromosome segregation > centromere assembly and maintenance
Identifier: 13.3.2.2
Parent bin: Cell cycle organisation > mitosis and meiosis > chromosome segregation
Child terms with annotated genes: Cell cycle organisation > mitosis and meiosis > chromosome segregation > centromere assembly and maintenance > chromosome passenger complex (CPC) (6); Cell cycle organisation > mitosis and meiosis > chromosome segregation > centromere assembly and maintenance > centromere maintenance factor (GIP) (2); Cell cycle organisation > mitosis and meiosis > chromosome segregation > centromere assembly and maintenance > CENH3-recruitment factor (KNL2/Mis18) (1)
